Two-component system - Citrobacter farmeri
KEGG pathway cfar02020
Organism: Citrobacter farmeri (Prokaryotes > Bacteria > Enterobacteria > Citrobacter)
Genes are placed on KEGG's reference pathway by orthology. The organism may not use every step.
Class: Environmental Information Processing > Signal transduction

Two-component signal transduction systems enable bacteria to sense, respond, and adapt to changes in their environment or in their intracellular state. Each two-component system consists of a sensor protein-histidine kinase (HK) and a response regulator (RR). In the prototypical two-component pathway, the sensor HK phosphorylates its own conserved His residue in response to a signal(s) in the environment. Subsequently, the phosphoryl group of HK is transferred onto a specific Asp residue on the RR. The activated RR can then effect changes in cellular physiology, often by regulating gene expression. Two-component pathways thus often enable cells to sense and respond to stimuli by inducing changes in transcription.

## Interactions and regulation (reference wiring, genes placed by orthology)
* Key: -> activation, -| inhibition, => induced expression, =| repressed expression, --- binding, -+- dissociation, ..> indirect effect, -/- lost interaction, ... state change.
* Orthophosphate is linked to phoR/CI104_24410 [phoR] (relation type not given)
* phoR/CI104_24410 [phoR] -> phoB; CI104_24415 [phoB1] (phosphorylation)
* phoB => CI104_06065 [ALP]
* CI104_24415 [phoB1] => CI104_06065 [ALP]
* Nitrate/Nitrite is linked to CI104_14375 [narX] and CI104_18350 [narQ] (relation type not given)
* CI104_14375 [narX] -> CI104_14380 [narL] (phosphorylation)
* CI104_14380 [narL] =| CI104_22615 [frdA]; CI104_22620 [frdB]; CI104_22625 [frdC]; CI104_22630 [frdD]
* CI104_14380 [narL] => CI104_13225 [narG]/CI104_14360 [narG]; narH; narJ/CI104_13235 [narJ]; narI; fdnG; fdxH; CI104_13135 [fdnI]
* CI104_18350 [narQ] -> CI104_17105 [narP]; CI104_14380 [narL] (phosphorylation)
* CI104_17105 [narP] => fdnG; fdxH; CI104_13135 [fdnI]
* Magnesium cation is linked to CI104_10975 [phoQ] (relation type not given)
* CI104_10975 [phoQ] -> CI104_10980 [phoP] (phosphorylation)
* Polymyxin B is linked to CI104_10975 [phoQ] (relation type not given)
* Potassium cation is linked to CI104_01725 [envZ] (relation type not given)
* CI104_01725 [envZ] -> CI104_01720 [ompR] (phosphorylation)
* CI104_01720 [ompR] => CI104_17225 [ompC]
* D-Glucose 6-phosphate is linked to CI104_00205 [uhpC]/CI104_05955 [uhpC] (relation type not given)
* CI104_00205 [uhpC]/CI104_05955 [uhpC] -> CI104_00200 [uhpB]
* CI104_00200 [uhpB] -> CI104_00195 [uhpA] (phosphorylation)
* CI104_00195 [uhpA] => CI104_00210 [uhpT]
* L-Fucose is linked to CI104_05960 [fusK] (relation type not given)
* CI104_05960 [fusK] -> CI104_05965 [fusR] (phosphorylation)
* CI104_12590 [rstB] -> CI104_12595 [rstA] (phosphorylation)
* CI104_24230 [cpxA] -> CI104_24225 [cpxR] (phosphorylation)
* CI104_24225 [cpxR] => CI104_05255 [degP]; CI104_03235 [mzrA]
* CI104_03235 [mzrA] -> CI104_01725 [envZ]
* CI104_04435 [creC] -> CI104_04430 [creB] (phosphorylation)
* D-Glucose is linked to the complex of CI104_17240 [rcsC] + CI104_05435 [rcsF] (relation type not given)
* the complex of CI104_17240 [rcsC] + CI104_05435 [rcsF] -> CI104_17230 [rcsD] (phosphorylation)
* CI104_17230 [rcsD] -> the complex of rcsA + CI104_17235 [rcsB] (phosphorylation)
* CI104_15765 [sdiA] -> CI104_15755 [uvrY]
* csrA => CI104_20060 [barA]
* CI104_20060 [barA] -> CI104_15755 [uvrY] (phosphorylation)
* Fe3+ is linked to CI104_23025 [basS] (relation type not given)
* CI104_23025 [basS] -> CI104_23020 [basR] (phosphorylation)
* CI104_23020 [basR] => CI104_17400 [arnB]
* Copper is linked to CI104_07050 [cusS]/CI104_26305 [cusS] (relation type not given)
* CI104_07050 [cusS]/CI104_26305 [cusS] -> CI104_07055 [cusR] (phosphorylation)
* CI104_07055 [cusR] => CI104_07060 [cusC]; CI104_07065 [cusF]; CI104_07070 [cusB]; CI104_07075 [cusA]
* CI104_16625 [baeS] -> CI104_16630 [baeR] (phosphorylation)
* CI104_16630 [baeR] => CI104_16620 [mdtD]; CI104_18355 [acrD]
* CI104_16630 [baeR] =| CI104_16605 [mdtA]; CI104_16610 [mdtB]; CI104_16615 [mdtC]
* CI104_20720 [evgS] -> CI104_20725 [evgA] (phosphorylation)
* L-Noradrenaline/L-Adrenaline -> CI104_03895 [qseC]
* CI104_03895 [qseC] -> CI104_03900 [qseB]/CI104_20230 [qseB] (phosphorylation)
* CI104_03900 [qseB]/CI104_20230 [qseB] => CI104_15800 [fliC]; fliA; motA; CI104_15560 [flhD]/CI104_26405 [flhD]; CI104_15555 [flhC]
* Potassium cation -> CI104_07790 [kdpD]
* CI104_07790 [kdpD] -> CI104_07785 [kdpE] (phosphorylation)
* CI104_07785 [kdpE] => CI104_07805 [kdpA]; kdpB; CI104_07795 [kdpC]; CI104_07810 [kdpF]
* Ubiquinone/Menaquinone/2-Demethylmenaquinone -| CI104_02655 [arcB]
* CI104_02655 [arcB] -> CI104_04445 [arcA] (phosphorylation)
* CI104_05275 [glnD] -> CI104_18730 [glnB]
* CI104_18730 [glnB] -> CI104_24535 [glnL]
* CI104_24535 [glnL] -> CI104_24540 [glnG] (phosphorylation)
* CI104_24540 [glnG] => glnA
* Acetoacetate is linked to CI104_17245 [atoS] (relation type not given)
* CI104_17245 [atoS] -> CI104_17250 [atoC] (phosphorylation)
* CI104_17250 [atoC] => CI104_01625 [atoD]/CI104_17255 [atoD]; CI104_01620 [atoA]/CI104_17260 [atoA]; CI104_17265 [atoE]; CI104_01615 [ACAT]/CI104_17270 [ACAT]/CI104_20455 [ACAT]
* Zinc cation/Lead is linked to CI104_23670 [zraS] (relation type not given)
* CI104_23670 [zraS] -> CI104_23665 [zraR] (phosphorylation)
* CI104_23665 [zraR] => zraP
* Nitrogen is linked to CI104_24535 [glnL] (relation type not given)
* L-Noradrenaline/L-Adrenaline is linked to CI104_03895 [qseC] (relation type not given)
* CI104_03895 [qseC] -> CI104_18745 [glrK] (indirect effect)
* CI104_18745 [glrK] -> the complex of CI104_18735 [glrR] + CI104_02695 [rpoN] (phosphorylation)
* the complex of CI104_03365 [aer] group (CI104_03365 [aer], CI104_13305 [aer], CI104_12905 [tsr], CI104_21365 [tsr], CI104_22235 [tsr], CI104_03370 [tar], CI104_15500 [tar], CI104_13570 [trg], CI104_15495 [tap], CI104_04010 [mcp], CI104_13060 [mcp], CI104_14525 [mcp], CI104_27575 [mcp]) + CI104_15535 [cheW] -> CI104_15480 [cheY]; CI104_15485 [cheB]; CI104_17485 [cheV] (phosphorylation)
* CI104_15485 [cheB] -| CI104_03365 [aer] group (demethylation)
* CI104_15490 [cheR] -> CI104_03365 [aer] group (methylation)
* Citrate is linked to dpiB (relation type not given)
* dpiB -> dpiA (phosphorylation)
* dpiA => citC; citD; citE; citF; citX; citG/CI104_07425 [citG]; CI104_07420 [citT]
* Fumarate is linked to CI104_22950 [dcuS] (relation type not given)
* CI104_22950 [dcuS] -> CI104_22955 [dcuR] (phosphorylation)
* CI104_22955 [dcuR] => CI104_00390 [dcuB]/CI104_22960 [dcuB]
* Tetrathionate is linked to CI104_12220 [ttrS] (relation type not given)
* CI104_12220 [ttrS] -> CI104_12225 [ttrR] (phosphorylation)
* CI104_12225 [ttrR] => CI104_12205 [ttrA]; CI104_12215 [ttrB]; CI104_12210 [ttrC]
* Pyruvate -> CI104_16725 [btsS]
* CI104_16725 [btsS] -> CI104_16720 [btsR] (phosphorylation)
* Pyruvate -> CI104_17950 [pyrS]
* CI104_17950 [pyrS] -> CI104_17955 [pyrR] (phosphorylation)
* CI104_17955 [pyrR] => CI104_00945 [oxlT]
* CI104_10410 [flgM] -| fliA

## Genes
* phoR (CI104_06135): PAS domain-containing sensor histidine kinase [K07636; EC 2.7.13.3]
* CI104_24410: sensor histidine kinase [K07636; EC 2.7.13.3]
* phoB (CI104_06130): DNA-binding response regulator [K07657]
* CI104_24415: DNA-binding response regulator [K07658]
* CI104_06065: alkaline phosphatase [K01077; EC 3.1.3.1]
* pstS (CI104_25205): phosphate ABC transporter substrate-binding protein PstS [K02040]
* CI104_10975: two-component system sensor histidine kinase PhoQ [K07637; EC 2.7.13.3]
* CI104_10980: DNA-binding response regulator [K07660]
* CI104_01725: two-component system sensor histidine kinase EnvZ [K07638; EC 2.7.13.3]
* CI104_01720: DNA-binding response regulator [K07659]
* CI104_17225: porin OmpC [K09475]
* CI104_24230: two-component system sensor histidine kinase CpxA [K07640; EC 2.7.13.3]
* CI104_24225: DNA-binding response regulator [K07662]
* CI104_03235: EnvZ/OmpR regulon moderator [K25864]
* CI104_12590: two-component system sensor histidine kinase RstB [K07639; EC 2.7.13.3]
* CI104_12595: DNA-binding response regulator [K07661]
* CI104_05255: serine endoprotease DegP [K04771; EC 3.4.21.107]
* CI104_04435: two-component system sensor histidine kinase CreC [K07641; EC 2.7.13.3]
* CI104_04430: DNA-binding response regulator [K07663]
* CI104_16625: two-component system sensor histidine kinase BaeA [K07642; EC 2.7.13.3]
* CI104_16630: DNA-binding response regulator [K07664]
* CI104_16605: multidrug transporter subunit MdtA [K07799]
* CI104_16610: multidrug transporter subunit MdtB [K07788]
* CI104_16615: multidrug transporter subunit MdtC [K07789]
* CI104_16620: multidrug transporter subunit MdtD [K18326]
* CI104_18355: multidrug efflux RND transporter permease subunit [K18324]
* CI104_23025: two-component system sensor histidine kinase BasS [K07643; EC 2.7.13.3]
* CI104_23020: DNA-binding response regulator [K07771]
* CI104_17400: UDP-4-amino-4-deoxy-L-arabinose aminotransferase [K07806; EC 2.6.1.87]
* CI104_07050: two-component sensor histidine kinase [K07644; EC 2.7.13.3]
* CI104_26305: sensor histidine kinase [K07644; EC 2.7.13.3]
* CI104_07055: DNA-binding response regulator [K07665]
* CI104_07060: copper transporter [K07796]
* CI104_07065: copper-binding protein [K07810]
* CI104_07070: efflux RND transporter periplasmic adaptor subunit [K07798]
* CI104_07075: CusA/CzcA family heavy metal efflux RND transporter [K07787]
* CI104_03895: two-component system sensor histidine kinase QseC [K07645; EC 2.7.13.3]
* CI104_03900: DNA-binding response regulator [K07666]
* CI104_20230: DNA-binding response regulator [K07666]
* CI104_15560: flagellar transcriptional activator FlhD [K02403]
* CI104_26405: transcriptional regulator [K02403]
* CI104_15555: flagellar transcriptional regulator FlhC [K02402]
* CI104_15800: flagellin FliC [K02406]
* fliA (CI104_15795): RNA polymerase sigma factor FliA [K02405]
* motA (CI104_15550): flagellar motor stator protein MotA [K02556]
* CI104_07790: two-component system sensor histidine kinase KdbD [K07646; EC 2.7.13.3]
* CI104_07785: DNA-binding response regulator [K07667]
* CI104_07805: potassium-transporting ATPase subunit KdpA [K01546]
* kdpB (CI104_07800): K(+)-transporting ATPase subunit [K01547; EC 7.2.2.6]
* CI104_07795: potassium-transporting ATPase subunit KdpC [K01548]
* CI104_07810: K(+)-transporting ATPase subunit F [K01545]
* CI104_02655: aerobic respiration two-component sensor histidine kinase ArcB [K07648; EC 2.7.13.3]
* CI104_04445: DNA-binding response regulator [K07773]
* dnaA (CI104_00005): chromosomal replication initiator protein DnaA [K02313]
* CI104_13075: D-alanyl-D-alanine dipeptidase [K08641; EC 3.4.13.22]
* CI104_07275: TonB-dependent siderophore receptor [K19611]
* CI104_14220: TonB-dependent siderophore receptor [K19611]
* dpiB (CI104_07455): histidine kinase [K07700; EC 2.7.13.3]
* dpiA (CI104_07460): response regulator [K07702]
* citC (CI104_07450): [citrate (pro-3S)-lyase] ligase [K01910; EC 6.2.1.22]
* citC (CI104_19410): [citrate (pro-3S)-lyase] ligase [K01910; EC 6.2.1.22]
* citD (CI104_07445): citrate lyase ACP [K01646]
* citD (CI104_19405): citrate lyase acyl carrier protein [K01646]
* citE (CI104_07440): citrate (pro-3S)-lyase subunit beta [K01644; EC 4.1.3.34]
* citE (CI104_19400): citrate (pro-3S)-lyase subunit beta [K01644; EC 4.1.3.34]
* citF (CI104_07435): citrate lyase subunit alpha [K01643; EC 2.8.3.10]
* citF (CI104_19395): citrate lyase subunit alpha [K01643; EC 2.8.3.10]
* citX (CI104_07430): citrate lyase holo-[acyl-carrier protein] synthase [K05964; EC 2.7.7.61]
* citX (CI104_19390): citrate lyase holo-[acyl-carrier protein] synthase [K05964; EC 2.7.7.61]
* CI104_07425: triphosphoribosyl-dephospho-CoA synthase [K05966; EC 2.4.2.52]
* citG (CI104_19385): triphosphoribosyl-dephospho-CoA synthase CitG [K05966; EC 2.4.2.52]
* CI104_07420: anion permease [K09477]
* CI104_22950: two-component system sensor histidine kinase DcuS [K07701; EC 2.7.13.3]
* CI104_22955: two-component system response regulator DcuR [K07703]
* CI104_00390: C4-dicarboxylate ABC transporter [K07792]
* CI104_22960: anaerobic C4-dicarboxylate transporter [K07792]
* CI104_13115: NAD-dependent malic enzyme [K00027; EC 1.1.1.38]
* CI104_16725: sensor histidine kinase [K27882; EC 2.7.13.3]
* CI104_16720: DNA-binding response regulator [K27883]
* CI104_21375: carbon starvation protein
* CI104_17950: sensor histidine kinase [K27884; EC 2.7.13.3]
* CI104_17955: DNA-binding response regulator [K27885]
* CI104_00945: oxalate/formate antiport family MFS transporter [K08177]
* CI104_14375: nitrate/nitrite two-component system sensor histidine kinase NarX [K07673; EC 2.7.13.3]
* CI104_14380: DNA-binding response regulator [K07684]
* CI104_18350: nitrate/nitrite two-component system sensor histidine kinase NarQ [K07674; EC 2.7.13.3]
* CI104_17105: DNA-binding response regulator [K07685]
* CI104_13225: nitrate reductase subunit alpha [K00370; EC 1.7.5.1, 1.7.99.-]
* CI104_14360: nitrate reductase subunit alpha [K00370; EC 1.7.5.1, 1.7.99.-]
* narH (CI104_13230): nitrate reductase subunit beta [K00371; EC 1.7.5.1, 1.7.99.-]
* narH (CI104_14355): nitrate reductase subunit beta [K00371; EC 1.7.5.1, 1.7.99.-]
* narI (CI104_13240): respiratory nitrate reductase subunit gamma [K00374; EC 1.7.5.1, 1.7.99.-]
* narI (CI104_14345): respiratory nitrate reductase subunit gamma [K00374; EC 1.7.5.1, 1.7.99.-]
* CI104_13235: nitrate reductase molybdenum cofactor assembly chaperone [K00373]
* narJ (CI104_14350): nitrate reductase molybdenum cofactor assembly chaperone [K00373]
* fdnG (CI104_13145): formate dehydrogenase-N subunit alpha [K08348; EC 1.17.5.3]
* fdxH (CI104_13140): formate dehydrogenase subunit beta [K08349]
* CI104_13135: formate dehydrogenase subunit gamma [K08350]
* CI104_22615: fumarate reductase (quinol) flavoprotein subunit [K00244; EC 1.3.5.1]
* CI104_22620: succinate dehydrogenase/fumarate reductase iron-sulfur subunit [K00245; EC 1.3.5.1]
* CI104_22625: fumarate reductase subunit FrdC [K00246]
* CI104_22630: fumarate reductase subunit FrdD [K00247]
* CI104_00205: MFS transporter family glucose-6-phosphate receptor UhpC [K07783]
* CI104_05955: MFS transporter family glucose-6-phosphate receptor UhpC [K07783]
* CI104_00200: signal transduction histidine-protein kinase/phosphatase UhpB [K07675; EC 2.7.13.3]
* CI104_00195: DNA-binding response regulator [K07686]
* CI104_00210: hexose-6-phosphate:phosphate antiporter [K07784]
* CI104_05960: sensor histidine kinase [K20263; EC 2.7.13.3]
* CI104_05965: DNA-binding response regulator [K20264]
* CI104_05435: Rcs stress response system protein RcsF [K06080]
* CI104_17240: two-component system sensor histidine kinase/response regulator [K07677; EC 2.7.13.3]
* CI104_17230: phosphotransferase RcsD [K07676; EC 2.7.13.3]
* rcsA (CI104_15910): helix-turn-helix transcriptional regulator [K07781]
* CI104_17235: DNA-binding response regulator [K07687]
* CI104_20060: hybrid sensor histidine kinase/response regulator [K07678; EC 2.7.13.3]
* CI104_15755: DNA-binding response regulator [K07689]
* CI104_15765: transcriptional regulator SdiA [K07782]
* csrA (CI104_19685): carbon storage regulator [K03563]
* CI104_20720: histidine kinase [K07679; EC 2.7.13.3]
* CI104_20725: DNA-binding response regulator [K07690]
* CI104_15505: fimbrial protein [K27078]
* CI104_15520: SCPU domain-containing protein [K27078]
* CI104_15525: SCPU domain-containing protein [K27078]
* CI104_15460: pilus assembly protein [K07346]
* CI104_15515: sigma-fimbriae chaperone protein [K07346]
* CI104_20635: molecular chaperone FimC [K07346]
* CI104_20705: fimbrial assembly protein [K07346]
* CI104_11400: fimbrial biogenesis outer membrane usher protein [K07347]
* CI104_13685: fimbrial biogenesis outer membrane usher protein [K07347]
* CI104_15465: fimbrial biogenesis outer membrane usher protein [K07347]
* CI104_15510: fimbrial biogenesis outer membrane usher protein [K07347]
* CI104_20515: fimbrial assembly protein [K07347]
* CI104_20640: fimbrial protein [K07347]
* CI104_20700: fimbrial protein [K07347]
* CI104_05275: bifunctional uridylyltransferase/uridylyl-removing protein [K00990; EC 2.7.7.59]
* CI104_18730: nitrogen regulatory protein P-II 1 [K04751]
* CI104_24535: PAS domain-containing sensor histidine kinase [K07708; EC 2.7.13.3]
* CI104_24540: nitrogen regulation protein NR(I) [K07712]
* glnA (CI104_24530): glutamate--ammonia ligase [K01915; EC 6.3.1.2]
* CI104_23670: two-component sensor histidine kinase [K07709; EC 2.7.13.3]
* CI104_23665: two-component system response regulator [K07713]
* zraP (CI104_23675): zinc resistance-associated protein ZraP [K07803]
* CI104_17245: PAS domain-containing sensor histidine kinase [K07710; EC 2.7.13.3]
* CI104_17250: sigma-54-dependent Fis family transcriptional regulator [K07714]
* CI104_01625: acetyl-CoA--acetoacetyl-CoA transferase subunit alpha [K01034; EC 2.8.3.8, 2.8.3.9]
* CI104_17255: acetyl-CoA--acetoacetyl-CoA transferase subunit alpha [K01034; EC 2.8.3.8, 2.8.3.9]
* CI104_01620: CoA transferase subunit [K01035; EC 2.8.3.8, 2.8.3.9]
* CI104_17260: CoA transferase subunit [K01035; EC 2.8.3.8, 2.8.3.9]
* CI104_17265: TIGR00366 family protein [K02106]
* CI104_01615: acetyl-CoA C-acetyltransferase [K00626; EC 2.3.1.9]
* CI104_17270: acetyl-CoA C-acetyltransferase [K00626; EC 2.3.1.9]
* CI104_20455: acetyl-CoA C-acetyltransferase [K00626; EC 2.3.1.9]
* CI104_01080: dicarboxylate/amino acid:cation symporter [K11103]
* CI104_02860: C4-dicarboxylate transporter DctA [K11103]
* CI104_02695: RNA polymerase sigma-54 factor [K03092]
* CI104_18745: sensor histidine kinase [K07711; EC 2.7.13.3]
* CI104_18735: two-component system response regulator GlrR [K07715]
* CI104_04020: hydrogenase 2 small subunit [K06282; EC 1.12.99.6]
* CI104_04035: hydrogenase 2 large subunit [K06281; EC 1.12.99.6]
* CI104_15490: protein-glutamate O-methyltransferase CheR [K00575; EC 2.1.1.80]
* CI104_04010: methyl-accepting chemotaxis protein [K03406]
* CI104_13060: methyl-accepting chemotaxis protein [K03406]
* CI104_14525: methyl-accepting chemotaxis protein [K03406]
* CI104_27575: methyl-accepting chemotaxis protein [K03406]
* CI104_12905: methyl-accepting chemotaxis protein [K05874]
* CI104_21365: methyl-accepting chemotaxis protein II [K05874]
* CI104_22235: methyl-accepting chemotaxis protein [K05874]
* CI104_03370: methyl-accepting chemotaxis protein [K05875]
* CI104_15500: methyl-accepting chemotaxis protein II [K05875]
* CI104_13570: methyl-accepting chemotaxis protein [K05876]
* CI104_15495: methyl-accepting chemotaxis protein [K05877]
* CI104_03365: hypothetical protein [K03776]
* CI104_13305: hypothetical protein [K03776]
* CI104_15535: chemotaxis protein CheW [K03408]
* CI104_15480: chemotaxis protein CheY [K03413]
* CI104_15485: chemotaxis response regulator protein-glutamate methylesterase [K03412; EC 3.1.1.61, 3.5.1.44]
* CI104_17485: chemotaxis protein CheV [K03415]
* CI104_20755: C4-dicarboxylate ABC transporter substrate-binding protein [K11688]
* CI104_21345: C4-dicarboxylate ABC transporter [K11688]
* CI104_22110: C4-dicarboxylate ABC transporter [K11688]
* CI104_21350: TRAP transporter small permease [K11689]
* CI104_22105: TRAP transporter small permease [K11689]
* CI104_21355: TRAP transporter large permease [K11690]
* CI104_22100: TRAP transporter large permease [K11690]
* CI104_20760: C4-dicarboxylate ABC transporter permease [K11690, K21393]
* CI104_12220: sensor histidine kinase [K13040; EC 2.7.13.3]
* CI104_12225: DNA-binding response regulator [K13041]
* CI104_12205: tetrathionate reductase subunit TtrA [K08357]
* CI104_12215: tetrathionate reductase subunit TtrB [K08358]
* CI104_12210: tetrathionate reductase subunit TtrC [K08359]
* artP (CI104_07585): arginine transporter ATP-binding subunit [K10004; EC 7.4.2.1]
* CI104_07590: amino acid ABC transporter permease [K10002]
* CI104_07595: amino acid ABC transporter permease [K10003]
* CI104_07600: glutamate/aspartate ABC transporter substrate-binding protein [K10001]
* CI104_01910: cAMP-activated global transcriptional regulator CRP [K10914]
* CI104_24970: Crp/Fnr family transcriptional regulator [K10914]
* CI104_07995: glutaminase [K01425; EC 3.5.1.2]
* CI104_12910: glutaminase [K01425; EC 3.5.1.2]
* petA (CI104_14495): ubiquinol-cytochrome c reductase iron-sulfur subunit [K00411; EC 7.1.1.8]
* CI104_14500: cytochrome b [K00410, K00412]
* CI104_14505: cytochrome c1 [K00413]
* CI104_08035: cytochrome bd-I ubiquinol oxidase subunit I [K00425; EC 7.1.1.7]
* CI104_13430: cytochrome ubiquinol oxidase subunit I [K00425; EC 7.1.1.7]
* cydB (CI104_08040): cytochrome d ubiquinol oxidase subunit II [K00426; EC 7.1.1.7]
* cydB (CI104_13435): cytochrome d ubiquinol oxidase subunit II [K00426; EC 7.1.1.7]
* cydB (CI104_26340): cytochrome d ubiquinol oxidase subunit II [K00426; EC 7.1.1.7]
* CI104_08045: cytochrome bd-I oxidase subunit CydX [K00424; EC 7.1.1.7]
* CI104_03830: outer membrane channel protein TolC [K12340]
* CI104_16560: polysaccharide export protein Wza [K01991]
* CI104_16555: low molecular weight protein-tyrosine-phosphatase Wzb [K25307; EC 3.1.3.48]
* CI104_16550: tyrosine-protein kinase [K16692; EC 2.7.10.3]
* CI104_24915: UDP-N-acetylglucosamine 2-epimerase (non-hydrolyzing) [K01791; EC 5.1.3.14]
* CI104_24910: UDP-N-acetyl-D-mannosamine dehydrogenase [K02472; EC 1.1.1.336]
* CI104_08230: acyl-CoA thioesterase [K01051; EC 3.1.1.11]
* CI104_10410: anti-sigma-28 factor FlgM [K02398]

## Compounds on the reference map, across all species
Oxygen; Orthophosphate; L-Glutamate; D-Glucose; Manganese; Oxaloacetate; Zinc cation; Succinate; L-Aspartate; L-Glutamine; Copper; Nitrite; D-Glucose 6-phosphate; Fumarate; (S)-Malate; Citrate; Acetoacetate; CO; Potassium cation; Nitrate; Hydrogen; Nickel; Magnesium cation; Ubiquinone; Nitric oxide; L-Noradrenaline; Nitrogen; L-Adrenaline; Menaquinone; L-Fucose; Trimethylamine N-oxide; Bacitracin; Tetrathionate; (3R)-3-Hydroxydodecanoyl-[acyl-carrier protein]; 2-Demethylmenaquinone; Fe-enterobactin; Vancomycin; Lead; Polymyxin B; N-(3-(S)-Hydroxybutyryl)homoserine lactone; 3-Hydroxy-palmitic acid methyl ester; Ramoplanin A2; Colistin sulfate; Fe3+; AI-2; 3',5'-Cyclic diGMP; CAI-1; 12-Methyltetradecanoic acid; cis-11-Methyl-2-dodecenoic acid; AIP-1; CSP; AIP-2; AIP-3; AIP-4; AgrD1 peptide

## Related pathways
* Oxidative phosphorylation; Peptidoglycan biosynthesis; Nitrogen metabolism; Bacterial chemotaxis; Flagellar assembly; Bacterial secretion system
